A KEGG organism pathway
Organism: Burkholderia mallei NCTC 10247 (Prokaryotes > Bacteria > Betaproteobacteria > Burkholderia)
The steps and any description are KEGG's general ones. This genome's genes are matched to them by orthology.

Reactions
Anthraniloyl-CoA => 2-Methylquinolin-4-ol. Anthraniloyl-CoA + 2 Malonyl-CoA <=> 2-Methylquinolin-4-ol + 3 CO2 + 3 CoA (R12049, EC 2.3.1.-). Catalysed by acyl carrier protein: acpP (BMA10247_1799), BMA10247_3096.
Phosphoenolpyruvate <=> 3-Phosphonopyruvate (R00661, EC 5.4.2.9). Catalysed by phosphoenolpyruvate phosphomutase: pepM (BMA10247_A2026).

This pathway is Biosynthesis of various antibiotics - Burkholderia mallei NCTC 10247.
KEGG pathway bmn00998
Class: Metabolism > Biosynthesis of other secondary metabolites
